Organism: Sodiomyces alkalinus F11. Proteins placed by automatic annotation (unreviewed entries).

Member: glutathione gamma-glutamate hydrolase (EC 3.4.19.13); gamma-glutamyltransferase (EC 2.3.2.2). Genes: SODALDRAFT_336862 (A0A3N2QA19)
  glutathione + H2O = L-cysteinylglycine + L-glutamate [RHEA:28807]
  an S-substituted glutathione + H2O = an S-substituted L-cysteinylglycine + L-glutamate [RHEA:59468]
  an N-terminal (5-L-glutamyl)-[peptide] + an alpha-amino acid = 5-L-glutamyl amino acid + an N-terminal L-alpha-aminoacyl-[peptide] [RHEA:23904]
Member: glutathione gamma-glutamate hydrolase (EC 3.4.19.13); gamma-glutamyltransferase (EC 2.3.2.2). Genes: SODALDRAFT_380794 (A0A3N2PPQ2)
  an S-substituted glutathione + H2O = an S-substituted L-cysteinylglycine + L-glutamate [RHEA:59468]
  glutathione + H2O = L-cysteinylglycine + L-glutamate [RHEA:28807]
  an N-terminal (5-L-glutamyl)-[peptide] + an alpha-amino acid = 5-L-glutamyl amino acid + an N-terminal L-alpha-aminoacyl-[peptide] [RHEA:23904]

Pathway: glutathione metabolism (sulfur metabolism) in Sodiomyces alkalinus F11.
